Organism: Oryza sativa Japonica Group

Receptors in cell-cell communication lists:
B7F8Y1: listed by PlantPhoneDB; from orthologs
C7J6K0: listed by PlantPhoneDB; from orthologs
Os03g0266800: listed by PlantPhoneDB; from orthologs
Os03g0333200: listed by PlantPhoneDB; from orthologs
Os05g0217000: listed by PlantPhoneDB; from orthologs
Os06g0334300: listed by PlantPhoneDB; from orthologs
Q5JM96: listed by PlantPhoneDB; from orthologs
Q75IR9: listed by PlantPhoneDB; from orthologs
Q7XTT9: listed by PlantPhoneDB; from orthologs
Q94EF4: listed by PlantPhoneDB; from orthologs

Ligand: Os12g0541700